# Insulin receptor (Insulin-like growth factor 1 receptor, IGF1R, UniProt Q05688)

Organism: Bos taurus
EC: 2.7.10.1

## Function
Receptor tyrosine kinase which mediates actions of insulin-like growth factor 1 (IGF1). Binds IGF1 with high affinity and IGF2 and insulin (INS) with a lower affinity. The activated IGF1R is involved in cell growth and survival control. IGF1R is crucial for tumor transformation and survival of malignant cell. Ligand binding activates the receptor kinase, leading to receptor autophosphorylation, and tyrosines phosphorylation of multiple substrates, that function as signaling adapter proteins including, the insulin-receptor substrates (IRS1/2), Shc and 14-3-3 proteins. Phosphorylation of IRSs proteins lead to the activation of two main signaling pathways: the PI3K-AKT/PKB pathway and the Ras-MAPK pathway. The result of activating the MAPK pathway is increased cellular proliferation, whereas activating the PI3K pathway inhibits apoptosis and stimulates protein synthesis. Phosphorylated IRS1 can activate the 85 kDa regulatory subunit of PI3K (PIK3R1), leading to activation of several downstream substrates, including protein AKT/PKB. AKT phosphorylation, in turn, enhances protein synthesis through mTOR activation and triggers the antiapoptotic effects of IGFIR through phosphorylation and inactivation of BAD. In parallel to PI3K-driven signaling, recruitment of Grb2/SOS by phosphorylated IRS1 or Shc leads to recruitment of Ras and activation of the ras-MAPK pathway. In addition to these two main signaling pathways IGF1R signals also through the Janus kinase/signal transducer and activator of transcription pathway (JAK/STAT). Phosphorylation of JAK proteins can lead to phosphorylation/activation of signal transducers and activators of transcription (STAT) proteins. In particular activation of STAT3, may be essential for the transforming activity of IGF1R. The JAK/STAT pathway activates gene transcription and may be responsible for the transforming activity. JNK kinases can also be activated by the IGF1R. IGF1 exerts inhibiting activities on JNK activation via phosphorylation and inhibition of MAP3K5/ASK1, which is able to directly associate with the IGF1R (By similarity). When present in a hybrid receptor with INSR, binds IGF1 (By similarity).

## Reactions catalysed
Insulin receptor substrate 1 => Insulin receptor substrate 1 with Phosphorylation
Insulin receptor substrate 2 => Insulin receptor substrate 2 with Phosphorylation
SHC-transforming protein 1 => SHC-transforming protein 1 with phosphorylation

## Regulation
Insulin activates (+) Insulin receptor